Pathway: Inositol phosphate metabolism - Camelus dromedarius (Arabian camel)
KEGG pathway cdk00562
Organism: Camelus dromedarius (Arabian camel) (Eukaryotes > Animals > Mammals > Artiodactyla)
Projected from a reference pathway through KEGG orthologs, so not all of it need apply to this organism.
Class: Metabolism > Carbohydrate metabolism

Inositol phosphate metabolism, PI=> PIP2 => Ins(1,4,5)P3 => Ins(1,3,4,5)P4 (module M00130, complete in this genome)
1. 1-Phosphatidyl-D-myo-inositol => 1-Phosphatidyl-1D-myo-inositol 4-phosphate. ATP + 1-Phosphatidyl-D-myo-inositol <=> ADP + 1-Phosphatidyl-1D-myo-inositol 4-phosphate (R03361, EC 2.7.1.67). Catalysed by phosphatidylinositol 4-kinase A: PI4KA (105095293); phosphatidylinositol 4-kinase type 2: PI4K2A (105084290), PI4K2B (105098368); phosphatidylinositol 4-kinase B: PI4KB (105103215).
2. 1-Phosphatidyl-1D-myo-inositol 4-phosphate => 1-Phosphatidyl-D-myo-inositol 4,5-bisphosphate. ATP + 1-Phosphatidyl-1D-myo-inositol 4-phosphate <=> ADP + 1-Phosphatidyl-D-myo-inositol 4,5-bisphosphate (R03469, EC 2.7.1.68). Catalysed by 1-phosphatidylinositol-4-phosphate 5-kinase: PIP5K1C (105102665), PIP5K1A (105103212), PIP5K1B (105105952); phosphatidylinositol-4-phosphate 5-kinase-like protein 1: PIP5KL1 (105092592).
3. 1-Phosphatidyl-D-myo-inositol 4,5-bisphosphate => D-myo-Inositol 1,4,5-trisphosphate. 1-Phosphatidyl-D-myo-inositol 4,5-bisphosphate + H2O <=> D-myo-Inositol 1,4,5-trisphosphate + 1,2-Diacyl-sn-glycerol (R03435, EC 3.1.4.11). Catalysed by phosphatidylinositol phospholipase C, gamma-1: PLCG1 (105085024); phosphatidylinositol phospholipase C, delta: PLCD1 (105090726), PLCD3 (105094408), PLCD4 (105096083); phosphatidylinositol phospholipase C, beta: PLCB2 (105096910), PLCB1 (105101292), PLCB4 (105101500), PLCB3 (105101545); phosphatidylinositol phospholipase C, gamma-2: PLCG2 (105089440); phosphatidylinositol phospholipase C, epsilon: PLCE1 (105084245); phosphatidylinositol phospholipase C, zeta: PLCZ1 (105096497); phosphatidylinositol phospholipase C, eta: PLCH1 (105094461), PLCH2 (105105600).
4. D-myo-Inositol 1,4,5-trisphosphate => 1D-myo-Inositol 1,3,4,5-tetrakisphosphate. ATP + D-myo-Inositol 1,4,5-trisphosphate <=> ADP + 1D-myo-Inositol 1,3,4,5-tetrakisphosphate (R03433, EC 2.7.1.127). Catalysed by 1D-myo-inositol-triphosphate 3-kinase: ITPKC (105093350), ITPKA (105096854), ITPKB (105100214).

Inositol phosphate metabolism, Ins(1,3,4,5)P4 => Ins(1,3,4)P3 => myo-inositol (module M00131, complete in this genome)
1. 1D-myo-Inositol 1,3,4,5-tetrakisphosphate => 1D-myo-Inositol 1,3,4-trisphosphate. 1D-myo-Inositol 1,3,4,5-tetrakisphosphate + H2O <=> 1D-myo-Inositol 1,3,4-trisphosphate + Orthophosphate (R03430, EC 3.1.3.56). Catalysed by inositol polyphosphate 5-phosphatase INPP5A: INPP5A (105104581); inositol polyphosphate 5-phosphatase INPP5J/K: INPP5K (105088121), INPP5J (105099429).
2. 1D-myo-Inositol 1,3,4-trisphosphate => D-myo-Inositol 3,4-bisphosphate. 1D-myo-Inositol 1,3,4-trisphosphate + H2O <=> D-myo-Inositol 3,4-bisphosphate + Orthophosphate (R03427, EC 3.1.3.57). Catalysed by inositol polyphosphate 1-phosphatase: INPP1 (105099189).
3. D-myo-Inositol 3,4-bisphosphate => 1D-myo-Inositol 3-phosphate. D-myo-Inositol 3,4-bisphosphate + H2O <=> 1D-myo-Inositol 3-phosphate + Orthophosphate (R04372, EC 3.1.3.66). Catalysed by inositol polyphosphate-4-phosphatase: INPP4B (105087825), INPP4A (105099796).
4. 1D-myo-Inositol 3-phosphate => myo-Inositol. 1D-myo-Inositol 3-phosphate + H2O <=> myo-Inositol + Orthophosphate (R01187, EC 3.1.3.25). Catalysed by myo-inositol-1(or 4)-monophosphatase: IMPA2 (105086479), IMPA1 (105088518).

Inositol phosphate metabolism, Ins(1,3,4)P3 => phytate (module M00132, complete in this genome)
1. 1D-myo-Inositol 1,3,4-trisphosphate => 1D-myo-Inositol 1,3,4,6-tetrakisphosphate. ATP + 1D-myo-Inositol 1,3,4-trisphosphate <=> ADP + 1D-myo-Inositol 1,3,4,6-tetrakisphosphate (R03429, EC 2.7.1.159). Catalysed by inositol-1,3,4-trisphosphate 5/6-kinase / inositol-tetrakisphosphate 1-kinase: ITPK1 (105095826).
2. 1D-myo-Inositol 1,3,4,6-tetrakisphosphate => 1D-myo-Inositol 1,3,4,5,6-pentakisphosphate. ATP + 1D-myo-Inositol 1,3,4,6-tetrakisphosphate <=> ADP + 1D-myo-Inositol 1,3,4,5,6-pentakisphosphate (R03478, EC 2.7.1.140). Catalysed by inositol-polyphosphate multikinase: IPMK (105093838).
3. 1D-myo-Inositol 1,3,4,5,6-pentakisphosphate => Phytic acid. Phytic acid + ADP <=> 1D-myo-Inositol 1,3,4,5,6-pentakisphosphate + ATP (R05202, EC 2.7.1.158). Catalysed by inositol-pentakisphosphate 2-kinase: IPPK (105084710).

Further reactions
* 1-Phosphatidyl-D-myo-inositol => Inositol 1-phosphate. 1-Phosphatidyl-D-myo-inositol + H2O <=> Inositol 1-phosphate + 1,2-Diacyl-sn-glycerol (R03332, EC 3.1.4.11). Catalysed by phosphatidylinositol phospholipase C, gamma-1: PLCG1; phosphatidylinositol phospholipase C, delta: PLCD1, PLCD3, PLCD4; phosphatidylinositol phospholipase C, beta: PLCB2, PLCB1, PLCB4, PLCB3; phosphatidylinositol phospholipase C, gamma-2: PLCG2; phosphatidylinositol phospholipase C, epsilon: PLCE1; phosphatidylinositol phospholipase C, zeta: PLCZ1; phosphatidylinositol phospholipase C, eta: PLCH1, PLCH2.
* Inositol 1-phosphate => myo-Inositol. Inositol 1-phosphate + H2O <=> myo-Inositol + Orthophosphate (R01185, EC 3.1.3.25). Catalysed by myo-inositol-1(or 4)-monophosphatase: IMPA2, IMPA1.
* 3-Oxopropanoate => Acetyl-CoA. 3-Oxopropanoate + CoA + NAD+ <=> Acetyl-CoA + CO2 + NADH + H+ (R00705, EC 1.2.1.18, 1.2.1.27). Catalysed by malonate-semialdehyde dehydrogenase (acetylating) / methylmalonate-semialdehyde dehydrogenase: ALDH6A1 (105086115).
* 3-Oxopropanoate => Acetyl-CoA. 3-Oxopropanoate + CoA + NADP+ <=> Acetyl-CoA + CO2 + NADPH + H+ (R00706, EC 1.2.1.18). Catalysed by malonate-semialdehyde dehydrogenase (acetylating) / methylmalonate-semialdehyde dehydrogenase: ALDH6A1.
* Glycerone phosphate => D-Glyceraldehyde 3-phosphate. D-Glyceraldehyde 3-phosphate <=> Glycerone phosphate (R01015, EC 5.3.1.1). Catalysed by triosephosphate isomerase (TIM): TPI1 (105098245).
* myo-Inositol => D-Glucuronate. myo-Inositol + Oxygen <=> D-Glucuronate + H2O (R01184, EC 1.13.99.1). Catalysed by inositol oxygenase: MIOX (105090349).
* myo-Inositol => 1-Phosphatidyl-D-myo-inositol. CDP-diacylglycerol + myo-Inositol <=> CMP + 1-Phosphatidyl-D-myo-inositol (R01802, EC 2.7.8.11). Catalysed by CDP-diacylglycerol--inositol 3-phosphatidyltransferase: CDIPT (105102752).
* 1-Phosphatidyl-D-myo-inositol => 1-Phosphatidyl-1D-myo-inositol 3-phosphate. ATP + 1-Phosphatidyl-D-myo-inositol <=> ADP + 1-Phosphatidyl-1D-myo-inositol 3-phosphate (R03362, EC 2.7.1.137, 2.7.1.154). Catalysed by phosphatidylinositol 3-kinase: PIK3C3 (105085253); phosphatidylinositol-4-phosphate 3-kinase: PIK3C2A (105086672), PIK3C2G (105096498), PIK3C2B (105098645).
* 1-Phosphatidyl-1D-myo-inositol 3-phosphate => 1-Phosphatidyl-D-myo-inositol. 1-Phosphatidyl-1D-myo-inositol 3-phosphate + H2O <=> 1-Phosphatidyl-D-myo-inositol + Orthophosphate (R03363, EC 3.1.3.64, 3.1.3.67). Catalysed by myotubularin: MTM1 (105088710); phosphatidylinositol-3,4,5-trisphosphate 3-phosphatase and dual-specificity protein phosphatase PTEN: PTEN (105088956).
* Phosphatidylinositol-3,4,5-trisphosphate => 1-Phosphatidyl-D-myo-inositol 4,5-bisphosphate. Phosphatidylinositol-3,4,5-trisphosphate + H2O <=> 1-Phosphatidyl-D-myo-inositol 4,5-bisphosphate + Orthophosphate (R04513, EC 3.1.3.67). Catalysed by phosphatidylinositol-3,4,5-trisphosphate 3-phosphatase and dual-specificity protein phosphatase PTEN: PTEN.
* 1-Phosphatidyl-D-myo-inositol 4,5-bisphosphate => 1-Phosphatidyl-1D-myo-inositol 4-phosphate. 1-Phosphatidyl-D-myo-inositol 4,5-bisphosphate + H2O <=> 1-Phosphatidyl-1D-myo-inositol 4-phosphate + Orthophosphate (R04404, EC 3.1.3.36). Catalysed by inositol polyphosphate 5-phosphatase INPP5B/F: INPP5B (105086922), OCRL (105098825); inositol polyphosphate 5-phosphatase INPP5E: INPP5E (105106024); synaptojanin: SYNJ2 (105088310), SYNJ1 (105089876).
* 1-Phosphatidyl-1D-myo-inositol 4-phosphate => 1-Phosphatidyl-1D-myo-inositol 3,4-bisphosphate. ATP + 1-Phosphatidyl-1D-myo-inositol 4-phosphate <=> ADP + 1-Phosphatidyl-1D-myo-inositol 3,4-bisphosphate (R05795, EC 2.7.1.154). Catalysed by phosphatidylinositol-4-phosphate 3-kinase: PIK3C2A, PIK3C2G, PIK3C2B.
* 1-Phosphatidyl-1D-myo-inositol 3,4-bisphosphate => 1-Phosphatidyl-1D-myo-inositol 3-phosphate. 1-Phosphatidyl-1D-myo-inositol 3,4-bisphosphate + H2O <=> 1-Phosphatidyl-1D-myo-inositol 3-phosphate + Orthophosphate (R07299, EC 3.1.3.66). Catalysed by inositol polyphosphate-4-phosphatase: INPP4B, INPP4A.
* 1-Phosphatidyl-1D-myo-inositol 3-phosphate => 1-Phosphatidyl-1D-myo-inositol 3,5-bisphosphate. ATP + 1-Phosphatidyl-1D-myo-inositol 3-phosphate <=> ADP + 1-Phosphatidyl-1D-myo-inositol 3,5-bisphosphate (R05802, EC 2.7.1.150). Catalysed by 1-phosphatidylinositol-3-phosphate 5-kinase: PIKFYVE (105093550).
* 1-Phosphatidyl-1D-myo-inositol 3,5-bisphosphate => 1-Phosphatidyl-1D-myo-inositol 5-phosphate. 1-Phosphatidyl-1D-myo-inositol 3,5-bisphosphate + H2O <=> 1-Phosphatidyl-1D-myo-inositol 5-phosphate + Orthophosphate (R10928, EC 3.1.3.95). Catalysed by myotubularin: MTM1; myotubularin-related protein 1/2: MTMR2 (105087191), MTMR1 (105088700); myotubularin-related protein 3/4: MTMR4 (105097809), MTMR3 (105099455); myotubularin-related protein 6/7/8: MTMR6 (105096413), MTMR7 (105102367); myotubularin-related protein 14: MTMR14 (105093140).
* 1-Phosphatidyl-1D-myo-inositol 5-phosphate => 1-Phosphatidyl-D-myo-inositol 4,5-bisphosphate. ATP + 1-Phosphatidyl-1D-myo-inositol 5-phosphate <=> ADP + 1-Phosphatidyl-D-myo-inositol 4,5-bisphosphate (R05803, EC 2.7.1.149). Catalysed by 1-phosphatidylinositol-5-phosphate 4-kinase: PIP4K2A (105084907), PIP4K2B (105099063), PIP4K2C (105100338).
* 1-Phosphatidyl-D-myo-inositol 4,5-bisphosphate => Phosphatidylinositol-3,4,5-trisphosphate. ATP + 1-Phosphatidyl-D-myo-inositol 4,5-bisphosphate <=> ADP + Phosphatidylinositol-3,4,5-trisphosphate (R04545, EC 2.7.1.153). Catalysed by phosphatidylinositol-4,5-bisphosphate 3-kinase catalytic subunit alpha/beta/delta: PIK3CA (105085928), PIK3CB (105086305), PIK3CD (105107003); phosphatidylinositol-4,5-bisphosphate 3-kinase catalytic subunit gamma: PIK3CG (105093031).
* Phosphatidylinositol-3,4,5-trisphosphate => 1-Phosphatidyl-1D-myo-inositol 3,4-bisphosphate. Phosphatidylinositol-3,4,5-trisphosphate + H2O <=> 1-Phosphatidyl-1D-myo-inositol 3,4-bisphosphate + Orthophosphate (R09827, EC 3.1.3.36, 3.1.3.86). Catalysed by inositol polyphosphate 5-phosphatase INPP5B/F: INPP5B, OCRL; phosphatidylinositol-3,4,5-trisphosphate 5-phosphatase 1: INPP5D (105105239); phosphatidylinositol-3,4,5-trisphosphate 5-phosphatase 2: INPPL1 (105096747); inositol polyphosphate 5-phosphatase INPP5E: INPP5E; synaptojanin: SYNJ2, SYNJ1.
* 1-Phosphatidyl-1D-myo-inositol 3,5-bisphosphate => 1-Phosphatidyl-1D-myo-inositol 3-phosphate. 1-Phosphatidyl-1D-myo-inositol 3,5-bisphosphate + H2O <=> 1-Phosphatidyl-1D-myo-inositol 3-phosphate + Orthophosphate (R12124, EC 3.1.3.-). Catalysed by phosphatidylinositol 3,5-bisphosphate 5-phosphatase: FIG4 (105097108).
* 1-Phosphatidyl-1D-myo-inositol 4-phosphate => 1-Phosphatidyl-D-myo-inositol. 1-Phosphatidyl-1D-myo-inositol 4-phosphate + H2O <=> 1-Phosphatidyl-D-myo-inositol + Orthophosphate (R11680, EC 3.1.3.-). Catalysed by phosphatidylinositol 4-phosphatase: SACM1L (105091296); phosphatidylinositol 4-phosphatase: INPP5F (105104280).
* D-myo-Inositol 1,4,5-trisphosphate => 1D-myo-Inositol 1,4-bisphosphate. D-myo-Inositol 1,4,5-trisphosphate + H2O <=> 1D-myo-Inositol 1,4-bisphosphate + Orthophosphate (R03394, EC 3.1.3.56). Catalysed by inositol polyphosphate 5-phosphatase INPP5A: INPP5A; inositol polyphosphate 5-phosphatase INPP5J/K: INPP5K, INPP5J.
* 1D-myo-Inositol 1,4-bisphosphate => myo-Inositol 4-phosphate. 1D-myo-Inositol 1,4-bisphosphate + H2O <=> myo-Inositol 4-phosphate + Orthophosphate (R03393, EC 3.1.3.57). Catalysed by inositol polyphosphate 1-phosphatase: INPP1.
* myo-Inositol 4-phosphate => myo-Inositol. myo-Inositol 4-phosphate + H2O <=> myo-Inositol + Orthophosphate (R01186, EC 3.1.3.25). Catalysed by myo-inositol-1(or 4)-monophosphatase: IMPA2, IMPA1.
* D-myo-Inositol 1,4,5-trisphosphate => 1D-myo-Inositol 1,4,5,6-tetrakisphosphate. ATP + D-myo-Inositol 1,4,5-trisphosphate <=> ADP + 1D-myo-Inositol 1,4,5,6-tetrakisphosphate (R05800, EC 2.7.1.151). Catalysed by inositol-polyphosphate multikinase: IPMK.
* 1D-myo-Inositol 1,4,5,6-tetrakisphosphate => 1D-myo-Inositol 1,3,4,5,6-pentakisphosphate. ATP + 1D-myo-Inositol 1,4,5,6-tetrakisphosphate <=> ADP + 1D-myo-Inositol 1,3,4,5,6-pentakisphosphate (R05801, EC 2.7.1.151). Catalysed by inositol-polyphosphate multikinase: IPMK.
* 1D-myo-Inositol 1,3,4,5-tetrakisphosphate => D-myo-Inositol 1,4,5-trisphosphate. 1D-myo-Inositol 1,3,4,5-tetrakisphosphate + H2O <=> D-myo-Inositol 1,4,5-trisphosphate + Orthophosphate (R03434, EC 3.1.3.62). Catalysed by multiple inositol-polyphosphate phosphatase / 2,3-bisphosphoglycerate 3-phosphatase: MINPP1 (105088961).
* 1D-myo-Inositol 1,3,4-trisphosphate => 1D-myo-Inositol 1,3,4,5-tetrakisphosphate. ATP + 1D-myo-Inositol 1,3,4-trisphosphate <=> ADP + 1D-myo-Inositol 1,3,4,5-tetrakisphosphate (R03428, EC 2.7.1.159). Catalysed by inositol-1,3,4-trisphosphate 5/6-kinase / inositol-tetrakisphosphate 1-kinase: ITPK1.
* Phytic acid => 1-Diphosinositol pentakisphosphate. ATP + Phytic acid <=> ADP + 1-Diphosinositol pentakisphosphate (R05799, EC 2.7.4.24). Catalysed by inositol-hexakisphosphate/diphosphoinositol-pentakisphosphate 1-kinase: PPIP5K1 (105101754), PPIP5K2 (105106479).
* 1-Diphosinositol pentakisphosphate => 1D-myo-Inositol 1,5-bis(diphosphate) 2,3,4,6-tetrakisphosphate. ATP + 1-Diphosinositol pentakisphosphate <=> ADP + 1D-myo-Inositol 1,5-bis(diphosphate) 2,3,4,6-tetrakisphosphate (R10548, EC 2.7.4.21). Catalysed by inositol-hexakisphosphate 5-kinase: IP6K1 (105087640), IP6K2 (105087885), IP6K3 (105101372).
* Phytic acid => 5-PP-InsP5. ATP + Phytic acid <=> ADP + 5-PP-InsP5 (R09087, EC 2.7.4.21). Catalysed by inositol-hexakisphosphate 5-kinase: IP6K1, IP6K2, IP6K3.
* 5-PP-InsP5 => 1D-myo-Inositol 1,5-bis(diphosphate) 2,3,4,6-tetrakisphosphate. ATP + 5-PP-InsP5 <=> ADP + 1D-myo-Inositol 1,5-bis(diphosphate) 2,3,4,6-tetrakisphosphate (R08964, EC 2.7.4.24). Catalysed by inositol-hexakisphosphate/diphosphoinositol-pentakisphosphate 1-kinase: PPIP5K1, PPIP5K2.
* D-myo-Inositol 1,3-bisphosphate => Inositol 1-phosphate. D-myo-Inositol 1,3-bisphosphate + H2O <=> Inositol 1-phosphate + Orthophosphate (R03330, EC 3.1.3.64). Catalysed by myotubularin: MTM1.
* 1D-myo-Inositol 3,4,5,6-tetrakisphosphate <=> 1D-myo-Inositol 1,3,4,5,6-pentakisphosphate. ATP + 1D-myo-Inositol 3,4,5,6-tetrakisphosphate <=> ADP + 1D-myo-Inositol 1,3,4,5,6-pentakisphosphate (R03479, EC 2.7.1.134). Catalysed by inositol-1,3,4-trisphosphate 5/6-kinase / inositol-tetrakisphosphate 1-kinase: ITPK1.
* D-Glucose 6-phosphate <=> 1D-myo-Inositol 3-phosphate (R07324, EC 5.5.1.4). Catalysed by myo-inositol-1-phosphate synthase: ISYNA1 (105101879).

Modules complete in this genome
* Inositol phosphate metabolism, PI=> PIP2 => Ins(1,4,5)P3 => Ins(1,3,4,5)P4 (M00130)
* Inositol phosphate metabolism, Ins(1,3,4,5)P4 => Ins(1,3,4)P3 => myo-inositol (M00131)
* Inositol phosphate metabolism, Ins(1,3,4)P3 => phytate (M00132)
